KBase model GCF_000023965.1: Pantothenate and CoA biosynthesis
Organism: Halomicrobium mukohataei DSM 12286
11 reactions and 9 genes.
The model file names no subsystems; reactions are grouped by the subsystem or pathway that their identifiers have in BiGG, VMH, KEGG or MetaCyc, so a group may be only a fragment of its pathway.

1. ATP:pantothenate 4'-phosphotransferase, EC 2.7.1.33
   ATP + PAN <-> ADP + H+ + 4-phosphopantothenate  (cytosol)
   Genes: HMUK_RS15580

2. (R)-4'-Phosphopantothenate:L-cysteine ligase, EC 6.3.2.5
   CTP + L-Cysteine + 4-phosphopantothenate -> PPi + CMP + 2 H+ + (R)-4'-Phosphopantothenoyl-L-cysteine  (cytosol)
   Genes: coaBC [HMUK_RS13830]

3. N-[(R)-4'-Phosphopantothenoyl]-L-cysteine carboxy-lyase, EC 4.1.1.36
   H+ + (R)-4'-Phosphopantothenoyl-L-cysteine -> CO2 + Phosphopantetheine  (cytosol)
   Genes: coaBC [HMUK_RS13830]

4. ATP:pantetheine-4'-phosphate adenylyltransferase, EC 2.7.7.3
   ATP + Phosphopantetheine <-> PPi + Dephospho-CoA  (cytosol)
   Genes: HMUK_RS10800

5. ATP:dephospho-CoA 3'-phosphotransferase, EC 2.7.1.24
   ATP + Dephospho-CoA -> ADP + CoA + H+  (cytosol)
   Genes: HMUK_RS06010 and HMUK_RS06005

6. [Acyl-carrier-protein] 4'-pantetheine-phosphohydrolase, EC 3.1.4.14
   2 H+ + Phosphopantetheine + apo-ACP -> H2O + ACP  (cytosol)

7. (R)-4'-Phosphopantothenate:L-cysteine ligase, EC 6.3.2.5, 6.3.2.51
   ATP + L-Cysteine + 4-phosphopantothenate -> PPi + AMP + 2 H+ + (R)-4'-Phosphopantothenoyl-L-cysteine  (cytosol)
   Genes: coaBC [HMUK_RS13830]

8. (R)-Pantoate:NADP+ 2-oxidoreductase, EC 1.1.1.169
   NADP + Pantoate <-> NADPH + H+ + 2-Dehydropantoate  (cytosol)
   Genes: ilvC [HMUK_RS12855] or HMUK_RS05250

9. 5,10-Methylenetetrahydrofolate:3-methyl-2-oxobutanoate hydroxymethyltransferase, EC 2.1.2.11
   H2O + 3-Methyl-2-oxobutanoate + 5-10-Methylenetetrahydrofolate <-> Tetrahydrofolate + 2-Dehydropantoate  (cytosol)
   Genes: panB [HMUK_RS10035]

10. 2,3-Dihydroxy-3-methylbutanoate:NADP+ oxidoreductase (isomerizing), EC 1.1.1.86
   NADPH + H+ + ALCTT <-> NADP + 2,3-Dihydroxy-isovalerate  (cytosol)
   Genes: ilvC [HMUK_RS12855]

11. 2,3-Dihydroxy-3-methylbutanoate hydro-lyase, EC 4.2.1.9
   2,3-Dihydroxy-isovalerate -> H2O + 3-Methyl-2-oxobutanoate  (cytosol)
   Genes: ilvD [HMUK_RS06415]